Organism: Lacticaseibacillus paracasei ATCC 334. Proteins placed by automatic annotation (unreviewed entries).

Member: beta-ketoacyl-[acyl-carrier-protein] synthase III (EC 2.3.1.180). Genes: LSEI_2119 (Q036K3)
  malonyl-[ACP] + acetyl-CoA + H(+) = 3-oxobutanoyl-[ACP] + CO2 + CoA [RHEA:12080]
Member: beta-ketoacyl-[acyl-carrier-protein] synthase I (EC 2.3.1.41); beta-ketoacyl-[acyl-carrier-protein] synthase II (EC 2.3.1.179). Genes: LSEI_2114 (Q036K8)
  a fatty acyl-[ACP] + malonyl-[ACP] + H(+) = a 3-oxoacyl-[ACP] + holo-[ACP] + CO2 [RHEA:22836]
  (9Z)-hexadecenoyl-[ACP] + malonyl-[ACP] + H(+) = 3-oxo-(11Z)-octadecenoyl-[ACP] + holo-[ACP] + CO2 [RHEA:55040]
Other members. Genes: acpP (LSEI_2118, Q036K4), LSEI_2113 (Q036K9), acpP (LSEI_1613, Q038I5)

Pathway: fatty acid biosynthesis (lipid metabolism) in Lacticaseibacillus paracasei ATCC 334.
